Organism: Homo sapiens

Components:
1. TUBAL3 (Tubulin alpha chain-like 3, UniProt A6NHL2)
2. TXNDC9 (Thioredoxin domain-containing protein 9, UniProt O14530)
3. DNAJA1 (DnaJ homolog subfamily A member 1, UniProt P31689)
4. TUBA1B (Tubulin alpha-1B chain, UniProt P68363)
5. EXT1 (Exostosin-1, UniProt Q16394)
6. TUBA1A (Tubulin alpha-1A chain, UniProt Q71U36)
7. TCP11L2 (T-complex protein 11-like protein 2, UniProt Q8N4U5)
8. TUBA1C (Tubulin alpha-1C chain, UniProt Q9BQE3)

hu.MAP: huMAP3_11156.1
Evidence: machine learning method evidence used in automatic assertion (ECO:0008004)

Complex: Predicted complex DNAJA1-EXT1-TCP11L2-TUBA1A and others
Complex Portal accession: CPX-12117